Path2Models BMID000000140908: Glucosinolate biosynthesis
Organism: Vibrio sp. EJY3
3 reactions and 4 genes.
The model assigns no subsystems; reactions are grouped by the KEGG pathway of their KEGG reaction, so a group may be only a fragment of its pathway. Arrows are two-way because the pipeline did not curate directions.

1. L-Valine:2-oxoglutarate aminotransferase, EC 2.6.1.42, 2.6.1.6
   3-methyl-2-oxobutanoate + L-glutamate <-> L-valine zwitterion + 2-oxoglutarate  (intracellular)
   Genes: VEJY3_20266 or VEJY3_00085 or VEJY3_04255 or MetaCyc_GJV8_4122_MONOMER

2. L-Isoleucine:2-oxoglutarate aminotransferase, EC 2.6.1.42, 2.6.1.67
   2-oxoglutarate + L-isoleucine zwitterion <-> (S)-3-methyl-2-oxovalerate + L-glutamate  (intracellular)
   Genes: VEJY3_20266 or MetaCyc_GJV8_4122_MONOMER

3. L-Leucine:2-oxoglutarate aminotransferase, EC 2.6.1.42, 2.6.1.6, 2.6.1.67
   4-methyl-2-oxopentanoate + L-glutamate <-> L-leucine zwitterion + 2-oxoglutarate  (intracellular)
   Genes: VEJY3_20266 or MetaCyc_GJV8_4122_MONOMER

Genes: VEJY3_20266, VEJY3_00085, VEJY3_04255, MetaCyc_GJV8_4122_MONOMER